# Protein modification > protein folding > peptidyl-prolyl isomerase (Parvulin)

Organism: Medicago truncatula
Source: MapMan bin assignment (PLAZA 5.0)

Genes assigned to this bin (3):
- Medtr3g037570
- Medtr8g076070
- Medtr5g089330

Identifier: 18.13.4
Parent bin: Protein modification > protein folding
